Target: Mapk8ip1
Organism: Rattus norvegicus (translated from human by orthology)
Identifier: A0A8I6ABA5

Regulation collected from pathway and interaction resources:
Mapk8 activates Mapk8ip1 [BEL-Large-Corpus, BioGRID, CancerCellMap, ELM, HINT, HPRD, HPRD-phos, InnateDB, IntAct, PhosphoNetworks, PhosphoPoint, PhosphoSite, SIGNOR, SPIKE, Wang, dbPTM, iPTMnet, phosphoELM; PMID 11700324, 15141161, 16527482, 16759099, 16840345, 16854050, 18286207, 23020677, 23352510, 23664880, 24900545, 29126898, 33961781, 12756254, 9733513, 15998799, 15911620, 15212693, 15314024]
D4A5V8 activates Mapk8ip1 [BEL-Large-Corpus, HINT, HPRD, InnateDB, PhosphoNetworks, PhosphoSite, REACH, RLIMS-P, SIGNOR, Sparser, Wang, iPTMnet, phosphoELM; PMID 10490659, 15998799, 33961781, 12756254, 15911620, 16195223, 15212693]
Map2k7 (Dual specificity mitogen-activated protein kinase kinase 7) acts on Mapk8ip1 [BioGRID, HINT, HPRD, IntAct, PhosphoPoint, SPIKE, Wang; PMID 16840345, 10490659, 18286207, 16456539]
A6IMD6 activates Mapk8ip1 [HPRD, InnateDB, SIGNOR; PMID 12524447, 23180781, 23331499]
Akt1 (RAC-alpha serine/threonine-protein kinase) acts on Mapk8ip1 [BioGRID, HINT, HPRD, InnateDB, PhosphoPoint; PMID 12194869, 15998799, 16343492]
Mapk8ip2 (C-Jun-amino-terminal kinase-interacting protein 2) activates Mapk8ip1 [HINT, HPRD, SIGNOR; PMID 10490659, 33961781, 10629060]
Inppl1 activates Mapk8ip1 [SignaLink3; PMID 18486448, 23331499]
Sh3rf1 (E3 ubiquitin-protein ligase SH3RF1) activates Mapk8ip1 [SIGNOR, SignaLink3; PMID 16571722, 23331499]
A6HL40 inhibits Mapk8ip1 [SPIKE; PMID 18055217]
A6JS67 acts on Mapk8ip1 [HPRD, PhosphoPoint; PMID 11726277]
Egfr acts on Mapk8ip1 [DOMINO, PhosphoPoint, SPIKE; PMID 16273093]
Erbb2 acts on Mapk8ip1 [DOMINO, PhosphoPoint, SPIKE; PMID 16273093]
Signalling regulators without a cited paper, each acts on Mapk8ip1: Map3k20 [PhosphoPoint]
Egr2 (E3 SUMO-protein ligase EGR2) induces transcription of Mapk8ip1 [ExTRI, NTNU.Curated; PMID 14757751]
Binding partners, no direction known: A6JHG7 [CancerCellMap, Cui2007, HPRD, Wang; PMID 11700324]; Itgb3 [DOMINO, SPIKE; PMID 12606711]; Klc1 [CA1, Cui2007, HPRD, InnateDB, Wang; PMID 11238452, 11907332, 12893827, 19491104]; Lrp1 [HINT, HPRD, Lit-BM-17; PMID 10827173, 20205790]; Map3k11 [HINT, HPRD, Wang; PMID 10490659, 23172226, 16456539]; Map3k7 [HINT, HPRD, IntAct, SPIKE; PMID 16840345, 17709393, 18286207]; Mapk8ip1 [HINT, HPRD; PMID 10490659, 16456539, 18286207, 35173330]; Pofut1 [Cui2007, Wang]; Recql5 [HPRD, SPIKE; PMID 16169070]